Methylglyoxal degradation in Salinisphaera shabanensis E1L3A

Class: Secondary metabolite metabolism. Proteins placed by automatic annotation (unreviewed entries).

Sub-pathway: (R)-lactate from methylglyoxal
Step 1 of 2: lactoylglutathione lyase (EC 4.4.1.5). Genes: gloA (SSPSH_002575, F7QCH3)
  (R)-S-lactoylglutathione = methylglyoxal + glutathione [RHEA:19069]
Step 2 of 2: hydroxyacylglutathione hydrolase (EC 3.1.2.6). Genes: gloB (SSPSH_001601, U2FZL9)
  an S-(2-hydroxyacyl)glutathione + H2O = a 2-hydroxy carboxylate + glutathione + H(+) [RHEA:21864]
